5-phospho-alpha-D-ribose 1-diphosphate biosynthesis in Neorhodopirellula pilleata

Class: Metabolic intermediate biosynthesis. Proteins placed by automatic annotation (unreviewed entries).

Sub-pathway: 5-phospho-alpha-D-ribose 1-diphosphate from D-ribose 5-phosphate (route I)
Step 1 of 1: ribose-phosphate diphosphokinase (EC 2.7.6.1). Genes: prs (Pla100_25990, A0A5C6AE35)
  D-ribose 5-phosphate + ATP = 5-phospho-alpha-D-ribose 1-diphosphate + AMP + H(+) [RHEA:15609]

Not placed at a step:
Member: phosphopentomutase (EC 5.4.2.7). Genes: deoB (Pla100_27420, A0A5C6AAT9)
  alpha-D-ribose 1-phosphate = D-ribose 5-phosphate [RHEA:18793]
  2-deoxy-alpha-D-ribose 1-phosphate = 2-deoxy-D-ribose 5-phosphate [RHEA:27658]
